N-acetylneuraminate degradation in Limimaricola pyoseonensis

Class: Amino-sugar metabolism. Proteins placed by automatic annotation (unreviewed entries).

Sub-pathway: D-fructose 6-phosphate from N-acetylneuraminate
Step 5 of 5: glucosamine-6-phosphate deaminase (EC 3.5.99.6). Genes: nagB (SAMN04488567_3255, A0A1G7HQH8)
  alpha-D-glucosamine 6-phosphate + H2O = beta-D-fructose 6-phosphate + NH4(+) [RHEA:12172]
